A KEGG organism pathway
Organism: Cyanistes caeruleus (blue tit) (Eukaryotes > Animals > Birds > Passeriformes)
Projected from a reference pathway through KEGG orthologs, so not all of it need apply to this organism.

Reactions:
* L-Cysteine => 3-Sulfino-L-alanine. L-Cysteine + Oxygen <=> 3-Sulfino-L-alanine (R00893, EC 1.13.11.20). Catalysed by cysteine dioxygenase: CDO1 (111941192).
* L-Cysteate => Taurine. L-Cysteate <=> Taurine + CO2 (R01682, EC 4.1.1.15, 4.1.1.29). Catalysed by glutamate decarboxylase: GAD1 (111932098), GAD2 (111924124); sulfinoalanine decarboxylase / aspartate 1-decarboxylase: GADL1 (111923502), CSAD (111940478).
* Taurine => 5-L-Glutamyl-taurine. (5-L-Glutamyl)-peptide + Taurine <=> Peptide + 5-L-Glutamyl-taurine (R01687, EC 2.3.2.2). Catalysed by gamma-glutamyltranspeptidase / glutathione hydrolase: GGT7 (111938347); gamma-glutamyltranspeptidase / glutathione hydrolase / leukotriene-C4 hydrolase: GGT1 (111936637), GGT5 (111936639).
* Taurine => Taurocholate. Choloyl-CoA + Taurine <=> CoA + Taurocholate (R03720, EC 2.3.1.65). Catalysed by bile acid-CoA:amino acid N-acyltransferase: 111930612.
* 3-Sulfino-L-alanine => Hypotaurine. 3-Sulfino-L-alanine <=> Hypotaurine + CO2 (R02466, EC 4.1.1.15, 4.1.1.29). Catalysed by glutamate decarboxylase: GAD1, GAD2; sulfinoalanine decarboxylase / aspartate 1-decarboxylase: GADL1, CSAD.
* Hypotaurine => Taurine. Hypotaurine + NADPH + H+ + Oxygen <=> Taurine + NADP+ + H2O (R12959, EC 1.8.1.-). Catalysed by dimethylaniline monooxygenase (N-oxide forming) / hypotaurine monooxygenase: 111932658, FMO1 (111932660), 111932673, 111945667.

Compounds on the reference map, across all species:
Pyruvate; Acetyl-CoA; L-Glutamate; 2-Oxoglutarate; Acetate; L-Alanine; Acetaldehyde; Sulfite; L-Cysteine; Acetyl phosphate; Taurine; L-Cysteate; Hypotaurine; Sulfoacetaldehyde; 3-Sulfino-L-alanine; Cysteamine; Taurocyamine; N-Phosphotaurocyamine; Taurocholate; 2-Hydroxyethanesulfonate; 5-L-Glutamyl-taurine; Aminoacetaldehyde; Sulfoacetate; Sulfoacetyl-CoA

Name of this pathway: Taurine and hypotaurine metabolism - Cyanistes caeruleus (blue tit)
KEGG pathway ccae00430
Class: Metabolism > Metabolism of other amino acids

Related pathways:
* Cysteine and methionine metabolism; Glutathione metabolism; Pyruvate metabolism; Sulfur metabolism
